3-deoxy-D-manno-octulosonate biosynthesis in Cyclobacterium qasimii

Class: Carbohydrate biosynthesis. Proteins placed by automatic annotation (unreviewed entries).

Sub-pathway: 3-deoxy-D-manno-octulosonate from D-ribulose 5-phosphate
Step 2 of 3: 3-deoxy-8-phosphooctulonate synthase (EC 2.5.1.55). Genes: kdsA (CQA01_39010, A0A512CGN7)
  D-arabinose 5-phosphate + phosphoenolpyruvate + H2O = 3-deoxy-alpha-D-manno-2-octulosonate-8-phosphate + phosphate [RHEA:14053]
